Arginine and proline metabolism - Weissella confusa
KEGG pathway wcf00330
Organism: Weissella confusa (Prokaryotes > Bacteria > Bacilli > Weissella)
Derived from the reference map by orthology, which does not show that the pathway is active here.
Class: Metabolism > Amino acid metabolism

Reactions:
* (S)-1-Pyrroline-5-carboxylate <=> L-Proline. L-Proline + NADP+ <=> (S)-1-Pyrroline-5-carboxylate + NADPH + H+ (R01251, EC 1.5.1.2). Catalysed by pyrroline-5-carboxylate reductase: proC (C6P13_08935).
* (S)-1-Pyrroline-5-carboxylate <=> L-Proline. L-Proline + NAD+ <=> (S)-1-Pyrroline-5-carboxylate + NADH + H+ (R01248, EC 1.5.1.2). Catalysed by pyrroline-5-carboxylate reductase: proC.
* Putrescine => N-Acetylputrescine. Acetyl-CoA + Putrescine <=> CoA + N-Acetylputrescine (R01154, EC 2.3.1.57). Catalysed by diamine N-acetyltransferase: C6P13_05560.
* Creatinine => N-Methylhydantoin. Creatinine + H2O <=> N-Methylhydantoin + Ammonia (R02922, EC 3.5.4.21). Catalysed by cytosine/creatinine deaminase: C6P13_08160.
* L-1-Pyrroline-3-hydroxy-5-carboxylate => Hydroxyproline. Hydroxyproline + NAD+ <=> L-1-Pyrroline-3-hydroxy-5-carboxylate + NADH + H+ (R03291, EC 1.5.1.2). Catalysed by pyrroline-5-carboxylate reductase: proC.
* L-1-Pyrroline-3-hydroxy-5-carboxylate => Hydroxyproline. Hydroxyproline + NADP+ <=> L-1-Pyrroline-3-hydroxy-5-carboxylate + NADPH + H+ (R03293, EC 1.5.1.2). Catalysed by pyrroline-5-carboxylate reductase: proC.
* L-erythro-4-Hydroxyglutamate => (4R)-4-Hydroxy-2-oxoglutarate. D-Aspartate + (4R)-4-Hydroxy-2-oxoglutarate <=> Oxaloacetate + L-erythro-4-Hydroxyglutamate (R05053, EC 2.6.1.21). Catalysed by D-alanine transaminase: C6P13_09020.
* Peptide => L-Proline. Peptide + H2O <=> L-Proline + Peptide (R00135, EC 3.4.11.5). Catalysed by proline iminopeptidase: C6P13_07275.
